RNA polymerase in Jinshanibacter zhutongyuii CF-458

Genome GCF_004295645.1 (Gammaproteobacteria); 8 of 16 orthologous groups present.

- RpoA, DNA-directed RNA polymerase, alpha subunit/40 kD subunit (COG0202): EKN56_RS18445 (WP_029095697.1, 329 aa)
- RpoB, DNA-directed RNA polymerase, beta subunit/140 kD subunit (COG0085): EKN56_RS17925 (WP_130593053.1, 1342 aa)
- RpoC, DNA-directed RNA polymerase, beta' subunit/160 kD subunit (COG0086): EKN56_RS17920 (WP_130593052.1, 1405 aa)
- RpoD, DNA-directed RNA polymerase, sigma subunit (sigma70/sigma32) (COG0568): EKN56_RS12220 (WP_130592030.1, 329 aa), EKN56_RS15570 (WP_130592629.1, 614 aa), EKN56_RS18940 (WP_130593211.1, 285 aa)
- RpoE, DNA-directed RNA polymerase specialized sigma subunit, sigma24 family (COG1595): EKN56_RS12410 (WP_108900045.1, 191 aa), EKN56_RS13120 (WP_228723132.1, 189 aa)
- RpoN, DNA-directed RNA polymerase specialized sigma subunit, sigma54 homolog (COG1508): EKN56_RS16210 (WP_130592742.1, 476 aa)
- RpoZ, DNA-directed RNA polymerase, subunit K/omega (COG1758): EKN56_RS00450 (WP_130590016.1, 91 aa)
- FliA, DNA-directed RNA polymerase specialized sigma subunit (COG1191): EKN56_RS14005 (WP_130592348.1, 238 aa)
Not found in this genome: RpoE (COG3343), RpoEps (COG5503), RpoF (COG1460), RPB5 (COG2012), RPB7 (COG1095), RPB9 (COG1594), RPB11 (COG1761), RPC10 (COG1996)
